Tricarboxylic acid cycle in Rostratula benghalensis

Class: Carbohydrate metabolism. Proteins placed by automatic annotation (unreviewed entries).

Sub-pathway: isocitrate from oxaloacetate
Step 2 of 2: aconitate hydratase (EC 4.2.1.3). Genes: Aco2 (ROSBEN_R09610, A0A7L0D7J3)
  citrate = D-threo-isocitrate [RHEA:10336]

Sub-pathway: succinate from succinyl-CoA (ligase route)
Step 1 of 1: succinate--CoA ligase (ADP-forming) (EC 6.2.1.5). Genes: Sucla2 (ROSBEN_R00699, A0A7L0D3Z1)
  succinate + ATP + CoA = succinyl-CoA + ADP + phosphate [RHEA:17661]
Step 1 of 1: succinate--CoA ligase (GDP-forming) (EC 6.2.1.4). Genes: Suclg2 (ROSBEN_R11008, A0A7L0CYY5)
  GTP + succinate + CoA = succinyl-CoA + GDP + phosphate [RHEA:22120]

Sub-pathway: fumarate from succinate (eukaryal route)
Step 1 of 1: succinate dehydrogenase (EC 1.3.5.1). Genes: Sdhb (ROSBEN_R05815, A0A7L0DNE6)
  a quinone + succinate = fumarate + a quinol [RHEA:40523]

Sub-pathway: (S)-malate from fumarate
Step 1 of 1: fumarate hydratase (EC 4.2.1.2). Genes: Fh (ROSBEN_R10463, A0A7L0CH93)
  (S)-malate = fumarate + H2O [RHEA:12460]
